Acarbose and validamycin biosynthesis - Corynebacterium diphtheriae HC03
KEGG pathway cdr00525
Organism: Corynebacterium diphtheriae HC03 (Prokaryotes > Bacteria > Actinomycetota > Corynebacterium)
Projected from a reference pathway through KEGG orthologs, so not all of it need apply to this organism.
Class: Metabolism > Biosynthesis of other secondary metabolites

Reactions:
* D-Glucose 1-phosphate => dTDP-glucose. dTTP + D-Glucose 1-phosphate <=> Diphosphate + dTDP-glucose (R02328, EC 2.7.7.24). Catalysed by glucose-1-phosphate thymidylyltransferase: rmlA (CDHC03_0290).
* dTDP-glucose => dTDP-4-oxo-6-deoxy-D-glucose. dTDP-glucose <=> dTDP-4-oxo-6-deoxy-D-glucose + H2O (R06513, EC 4.2.1.46). Catalysed by dTDP-glucose 4,6-dehydratase: rmlB (CDHC03_0292).
